GMP biosynthesis in Faecalicatena orotica

Class: Purine metabolism. Proteins placed by automatic annotation (unreviewed entries).

Sub-pathway: GMP from XMP (L-Gln route)
Step 1 of 1: GMP synthase (glutamine-hydrolyzing) (EC 6.3.5.2). Genes: guaA (A8806_102202, A0A2Y9BCQ4)
  XMP + L-glutamine + ATP + H2O = GMP + L-glutamate + AMP + diphosphate + 2 H(+) [RHEA:11680]

Not placed at a step:
Other members. Genes: A8806_102276 (A0A2Y9C4K9)
